Phosphatidylglycerol biosynthesis in Blastomyces gilchristii SLH14081

Class: Phospholipid metabolism. Proteins placed by automatic annotation (unreviewed entries).

Sub-pathway: phosphatidylglycerol from CDP-diacylglycerol
Step 1 of 2: CDP-diacylglycerol--glycerol-3-phosphate 1-phosphatidyltransferase (EC 2.7.8.5). Genes: BDBG_03699 (A0A179UKA6)
  a CDP-1,2-diacyl-sn-glycerol + sn-glycerol 3-phosphate = a 1,2-diacyl-sn-glycero-3-phospho-(1'-sn-glycero-3'-phosphate) + CMP + H(+) [RHEA:12593]
